Clusters of the STRING functional association network
Organism: Bifidobacterium longum
Each line gives the genes, then the name.

BL0079 (Hypothetical protein with homology to glutaredoxin-like protein); BL0667 (Hypothetical protein); nrdH (Glutaredoxin-like protein NrdH); nrdI (NrdI-like protein); nrdE (NrdE); nrdF (Ribonucleoside-diphosphate reductase 2 beta chain); pyrG (CTP synthase); dcd (Deoxycytidine triphosphate deaminase); nrdD (NrdD); nrdG (Class III anaerobic ribonucleotide reductase small component); BL1754 (Long hypothetical protein) -> Mixed, incl. Oxidoreductase activity, acting on CH or CH2 groups, disulfide as acceptor, and Glutaredoxin
BL0079 (Hypothetical protein with homology to glutaredoxin-like protein); nrdH (Glutaredoxin-like protein NrdH); nrdI (NrdI-like protein); nrdE (NrdE); nrdF (Ribonucleoside-diphosphate reductase 2 beta chain) -> Glutaredoxin, and Ribonucleoside-diphosphate reductase activity
pyrG (CTP synthase); dcd (Deoxycytidine triphosphate deaminase); nrdD (NrdD); nrdG (Class III anaerobic ribonucleotide reductase small component); BL1754 (Long hypothetical protein) -> Pyrimidine nucleoside triphosphate biosynthetic process, and Organic radical
BL0868 (Hypothetical protein with NifU-like domain); BL0869 (NifS-like aminotranferase); BL0870 (Probable ATP binding protein of ABC transporter); BL0871 (Possible ABC transporter component); BL0872 (Possible ABC transporter component) -> Iron-sulfur cluster assembly, and Cysteine desulfurase
rpsR (30S ribosomal protein S18-2); tuf (Elongation factor Tu); rplM (50S ribosomal protein L13); rplB (50S ribosomal protein L2); rpsM (30S ribosomal protein S13) -> Mixed, incl. Elongation factor Tu domain 2, and Ribosomal protein L2, domain 2
mrp (Hypothetical protein with duf059 and 4Fe-4S iron sulfur cluster bindin); degP (DegP or HtrA); bcp (Possible thioredoxin-dependent thiol peroxidase); BL0822 (Hypothetical protein); BL0823 (Hypothetical protein) -> Mixed, incl. Peroxidase, and MIP18 family-like
ispC (1-deoxy-D-xylulose 5-phosphate reductoisomerase); ispG (1-hydroxy-2-methyl-2-(E)-butenyl 4-diphosphate synthase 1); uppS (Undecaprenyl pyrophosphate synthetase); BL0231 (Possible decarboxylase with tpp domain+d236); coaD (Phosphopantetheine adenylyltransferase); ispD (2-C-methyl-D-erythritol 4-phosphate cytidylyltransferase); BL0328 (Hypothetical protein with possible methylase domain); BL0577 (TelA-like protein associated with cryptic tellurite resistance); BL0720 (Hypothetical protein); bacA (Possible undecaprenol kinase); BL0946 (COG family: chloride channel protein EriC); BL0989 (Widely conserved hypothetical protein with similarity to tellurium res); coaE (Hypothetical protein in upf0038); BL0994 (COG family: ABC-type Mn/Zn transport system, periplasmic Mn/Zn-binding); troB (ATP binding protein of ABC transporter); BL0996 (COG family: ABC-type Mn2+/Zn2+ transport systems, permease components); ispF (2-C-methyl-D-erythritol 2,4-cyclodiphosphate synthase); BL1126 (COG family: ABC-type Mn/Zn transport system, periplasmic Mn/Zn-binding); fur (Probable metal uptake regulator similar to ferric uptake regulator pro); badC (NADPH:quinone oxidoreductases or alcohol dehydrogenase); dxs (Probable 1-deoxyxylulose-5-phosphate synthase); dgt (dGTPase); BL1360 (Hypothetical protein in aldose epimerase family); ispH (4-hydroxy-3-methylbut-2-enyl diphosphate reductase); idsA (Bifunctional short chain isoprenyl diphosphate synthase); BL1446 (Hypothetical protein); menA (Probable 1,4-dihydroxy-2-naphthoate octaprenyltransferase) -> Mixed, incl. Terpenoid backbone biosynthesis, and Quinone metabolic process
ispC (1-deoxy-D-xylulose 5-phosphate reductoisomerase); ispG (1-hydroxy-2-methyl-2-(E)-butenyl 4-diphosphate synthase 1); uppS (Undecaprenyl pyrophosphate synthetase); BL0231 (Possible decarboxylase with tpp domain+d236); ispD (2-C-methyl-D-erythritol 4-phosphate cytidylyltransferase); BL0720 (Hypothetical protein); bacA (Possible undecaprenol kinase); ispF (2-C-methyl-D-erythritol 2,4-cyclodiphosphate synthase); fur (Probable metal uptake regulator similar to ferric uptake regulator pro); badC (NADPH:quinone oxidoreductases or alcohol dehydrogenase); dxs (Probable 1-deoxyxylulose-5-phosphate synthase); dgt (dGTPase); ispH (4-hydroxy-3-methylbut-2-enyl diphosphate reductase); idsA (Bifunctional short chain isoprenyl diphosphate synthase); BL1446 (Hypothetical protein); menA (Probable 1,4-dihydroxy-2-naphthoate octaprenyltransferase) -> Terpenoid backbone biosynthesis, and Quinone metabolic process
ispC (1-deoxy-D-xylulose 5-phosphate reductoisomerase); ispG (1-hydroxy-2-methyl-2-(E)-butenyl 4-diphosphate synthase 1); uppS (Undecaprenyl pyrophosphate synthetase); ispD (2-C-methyl-D-erythritol 4-phosphate cytidylyltransferase); ispF (2-C-methyl-D-erythritol 2,4-cyclodiphosphate synthase); fur (Probable metal uptake regulator similar to ferric uptake regulator pro); badC (NADPH:quinone oxidoreductases or alcohol dehydrogenase); dxs (Probable 1-deoxyxylulose-5-phosphate synthase); dgt (dGTPase); ispH (4-hydroxy-3-methylbut-2-enyl diphosphate reductase); idsA (Bifunctional short chain isoprenyl diphosphate synthase) -> Terpenoid backbone biosynthesis, and Deoxyribonucleotide catabolic process
ispC (1-deoxy-D-xylulose 5-phosphate reductoisomerase); ispG (1-hydroxy-2-methyl-2-(E)-butenyl 4-diphosphate synthase 1); ispD (2-C-methyl-D-erythritol 4-phosphate cytidylyltransferase); ispF (2-C-methyl-D-erythritol 2,4-cyclodiphosphate synthase); ispH (4-hydroxy-3-methylbut-2-enyl diphosphate reductase) -> Isopentenyl diphosphate metabolic process
BL0231 (Possible decarboxylase with tpp domain+d236); BL0720 (Hypothetical protein); bacA (Possible undecaprenol kinase); BL1446 (Hypothetical protein); menA (Probable 1,4-dihydroxy-2-naphthoate octaprenyltransferase) -> Quinone metabolic process, and Antibiotic resistance
coaD (Phosphopantetheine adenylyltransferase); BL0328 (Hypothetical protein with possible methylase domain); BL0577 (TelA-like protein associated with cryptic tellurite resistance); BL0946 (COG family: chloride channel protein EriC); BL0989 (Widely conserved hypothetical protein with similarity to tellurium res); coaE (Hypothetical protein in upf0038); BL0994 (COG family: ABC-type Mn/Zn transport system, periplasmic Mn/Zn-binding); troB (ATP binding protein of ABC transporter); BL0996 (COG family: ABC-type Mn2+/Zn2+ transport systems, permease components); BL1126 (COG family: ABC-type Mn/Zn transport system, periplasmic Mn/Zn-binding); BL1360 (Hypothetical protein in aldose epimerase family) -> Mixed, incl. Zinc-uptake complex component A periplasmic, and Coenzyme A biosynthesis
BL0946 (COG family: chloride channel protein EriC); BL0994 (COG family: ABC-type Mn/Zn transport system, periplasmic Mn/Zn-binding); troB (ATP binding protein of ABC transporter); BL0996 (COG family: ABC-type Mn2+/Zn2+ transport systems, permease components); BL1126 (COG family: ABC-type Mn/Zn transport system, periplasmic Mn/Zn-binding) -> Zinc-uptake complex component A periplasmic, and Chloride transport
coaD (Phosphopantetheine adenylyltransferase); BL0328 (Hypothetical protein with possible methylase domain); BL0577 (TelA-like protein associated with cryptic tellurite resistance); BL0989 (Widely conserved hypothetical protein with similarity to tellurium res); coaE (Hypothetical protein in upf0038) -> Coenzyme A biosynthesis, and Methyltransferase small domain
BL0009 (COG family: universal stress protein UspA and related nucleotide-bindi); BL0050 (Hypothetical protein); BL0051 (Hypothetical protein); BL0088 (Narrowly conserved hypothetical transmembrane protein); BL0090 (Hypothetical protein); BL0091 (Hypothetical protein); BL0096 (Hypothetical protein); BL0099 (Hypothetical protein with possible acylase domain); BL0121 (Hypothetical protein); BL0193 (Widely conserved hypothetical protein); BL0292 (Hypothetical protein); BL0322 (Hypothetical protein); BL0349 (Narrowly conserved hypothetical protein); BL0352 (Hypothetical protein); BL0353 (Hypothetical protein); BL0406 (Uncharacterized protein); BL0486 (Possible pre-pilin peptidase); BL0491 (Hypothetical protein); BL0650 (Hypothetical protein); BL0651 (COG family: uncharacterized membrane protein, putative virulence facto); BL0652 (Hypothetical protein); BL0653 (Hypothetical protein with possible C-terminal pyrophosphate-releasing ); BL0655 (Hypothetical protein); ispE (4-diphosphocytidyl-2-C-methyl-D-erythritol kinase); ksgA (Dimethyladenosine transferase ribosomal RNA adenine dimethylase); BL0658 (Narrowly conserved hypothetical protein); BL0659 (COG family: protein-disulfide isomerase); BL0734 (Hypothetical protein); BL0971 (Hypothetical protein); BL1006 (Hypothetical protein); BL1007 (Narrowly conserved hypothetical protein); BL1195 (Possible transport protein); BL1196 (Widely conserved ATP-dependent DNA helicase); BL1197 (Large hypothetical protein); BL1206 (Hypothetical protein); BL1227 (Narrowly conserved hypothetical protein); BL1260 (Hypothetical protein); BL1498 (Hypothetical protein); BL1511 (Hypothetical protein); BL1531 (Narrowly conserved hypothetical protein); BL1532 (Hypothetical protein); BL1538 (Protein with similarity to holo-[acyl-carrier protein] synthase); BL1551 (Hypothetical protein); BL1552 (Large hypothetical protein); BL1621 (Hypothetical protein); BL1634 (Conserved hypothetical protein with possible diacylglycerol kinase-typ); BL1650 (Hypothetical protein); BL1651 (DUF4037 domain-containing protein); BL1661 (Hypothetical protein with C-terminal homology to TrsG of S. aureus con); BL1664a (Hypothetical protein); BL1686 (Hypothetical membrane protein with unknown function); BL1799 (Narrowly conserved hypothetical membrane protein); BL1804 (Hypothetical protein); BL1813 (Hypothetical protein) -> Mixed, incl. Transmembrane, and G5 domain
BL0009 (COG family: universal stress protein UspA and related nucleotide-bindi); BL0050 (Hypothetical protein); BL0051 (Hypothetical protein); BL0088 (Narrowly conserved hypothetical transmembrane protein); BL0090 (Hypothetical protein); BL0091 (Hypothetical protein); BL0096 (Hypothetical protein); BL0099 (Hypothetical protein with possible acylase domain); BL0121 (Hypothetical protein); BL0193 (Widely conserved hypothetical protein); BL0292 (Hypothetical protein); BL0322 (Hypothetical protein); BL0349 (Narrowly conserved hypothetical protein); BL0352 (Hypothetical protein); BL0353 (Hypothetical protein); BL0406 (Uncharacterized protein); BL0486 (Possible pre-pilin peptidase); BL0491 (Hypothetical protein); BL0655 (Hypothetical protein); ispE (4-diphosphocytidyl-2-C-methyl-D-erythritol kinase); ksgA (Dimethyladenosine transferase ribosomal RNA adenine dimethylase); BL0658 (Narrowly conserved hypothetical protein); BL0659 (COG family: protein-disulfide isomerase); BL0734 (Hypothetical protein); BL0971 (Hypothetical protein); BL1006 (Hypothetical protein); BL1007 (Narrowly conserved hypothetical protein); BL1195 (Possible transport protein); BL1196 (Widely conserved ATP-dependent DNA helicase); BL1197 (Large hypothetical protein); BL1206 (Hypothetical protein); BL1227 (Narrowly conserved hypothetical protein); BL1260 (Hypothetical protein); BL1498 (Hypothetical protein); BL1511 (Hypothetical protein); BL1531 (Narrowly conserved hypothetical protein); BL1532 (Hypothetical protein); BL1538 (Protein with similarity to holo-[acyl-carrier protein] synthase); BL1621 (Hypothetical protein); BL1650 (Hypothetical protein); BL1651 (DUF4037 domain-containing protein); BL1661 (Hypothetical protein with C-terminal homology to TrsG of S. aureus con); BL1664a (Hypothetical protein); BL1686 (Hypothetical membrane protein with unknown function); BL1799 (Narrowly conserved hypothetical membrane protein); BL1804 (Hypothetical protein); BL1813 (Hypothetical protein) -> Mixed, incl. Transmembrane, and G5 domain
BL0050 (Hypothetical protein); BL0051 (Hypothetical protein); BL0088 (Narrowly conserved hypothetical transmembrane protein); BL0096 (Hypothetical protein); BL0099 (Hypothetical protein with possible acylase domain); BL0121 (Hypothetical protein); BL0292 (Hypothetical protein); BL0322 (Hypothetical protein); BL0349 (Narrowly conserved hypothetical protein); BL0352 (Hypothetical protein); BL0353 (Hypothetical protein); BL0406 (Uncharacterized protein); BL0486 (Possible pre-pilin peptidase); BL0491 (Hypothetical protein); BL0659 (COG family: protein-disulfide isomerase); BL0734 (Hypothetical protein); BL0971 (Hypothetical protein); BL1006 (Hypothetical protein); BL1007 (Narrowly conserved hypothetical protein); BL1195 (Possible transport protein); BL1196 (Widely conserved ATP-dependent DNA helicase); BL1197 (Large hypothetical protein); BL1206 (Hypothetical protein); BL1227 (Narrowly conserved hypothetical protein); BL1260 (Hypothetical protein); BL1498 (Hypothetical protein); BL1531 (Narrowly conserved hypothetical protein); BL1532 (Hypothetical protein); BL1538 (Protein with similarity to holo-[acyl-carrier protein] synthase); BL1621 (Hypothetical protein); BL1650 (Hypothetical protein); BL1651 (DUF4037 domain-containing protein); BL1661 (Hypothetical protein with C-terminal homology to TrsG of S. aureus con); BL1664a (Hypothetical protein); BL1686 (Hypothetical membrane protein with unknown function); BL1799 (Narrowly conserved hypothetical membrane protein); BL1804 (Hypothetical protein); BL1813 (Hypothetical protein) -> Mostly uncharacterized, incl. DivIVA domain, and PD-(D/E)XK nuclease superfamily
BL0050 (Hypothetical protein); BL0051 (Hypothetical protein); BL0096 (Hypothetical protein); BL0099 (Hypothetical protein with possible acylase domain); BL0121 (Hypothetical protein); BL0292 (Hypothetical protein); BL0322 (Hypothetical protein); BL0349 (Narrowly conserved hypothetical protein); BL0352 (Hypothetical protein); BL0353 (Hypothetical protein); BL0406 (Uncharacterized protein); BL0486 (Possible pre-pilin peptidase); BL0491 (Hypothetical protein); BL0734 (Hypothetical protein); BL0971 (Hypothetical protein); BL1006 (Hypothetical protein); BL1007 (Narrowly conserved hypothetical protein); BL1195 (Possible transport protein); BL1196 (Widely conserved ATP-dependent DNA helicase); BL1197 (Large hypothetical protein); BL1206 (Hypothetical protein); BL1227 (Narrowly conserved hypothetical protein); BL1260 (Hypothetical protein); BL1498 (Hypothetical protein); BL1621 (Hypothetical protein); BL1650 (Hypothetical protein); BL1651 (DUF4037 domain-containing protein); BL1661 (Hypothetical protein with C-terminal homology to TrsG of S. aureus con); BL1686 (Hypothetical membrane protein with unknown function); BL1799 (Narrowly conserved hypothetical membrane protein); BL1804 (Hypothetical protein); BL1813 (Hypothetical protein) -> Mostly uncharacterized, incl. DivIVA domain, and PD-(D/E)XK nuclease superfamily
BL0096 (Hypothetical protein); BL0099 (Hypothetical protein with possible acylase domain); BL0292 (Hypothetical protein); BL0322 (Hypothetical protein); BL0349 (Narrowly conserved hypothetical protein); BL0352 (Hypothetical protein); BL0353 (Hypothetical protein); BL0406 (Uncharacterized protein); BL0486 (Possible pre-pilin peptidase); BL1195 (Possible transport protein); BL1206 (Hypothetical protein); BL1227 (Narrowly conserved hypothetical protein); BL1621 (Hypothetical protein); BL1686 (Hypothetical membrane protein with unknown function); BL1799 (Narrowly conserved hypothetical membrane protein); BL1804 (Hypothetical protein); BL1813 (Hypothetical protein) -> Mostly uncharacterized, incl. G5 domain, and DivIVA domain
rplU (50S ribosomal protein L21); rlpA (50S ribosomal protein L1); rplJ (50S ribosomal protein L10); rplL (50S ribosomal protein L7/L12); rpsK (Ribosomal protein S11) -> Large ribosomal subunit, and Structural constituent of ribosome
BL0096 (Hypothetical protein); BL0099 (Hypothetical protein with possible acylase domain); BL0349 (Narrowly conserved hypothetical protein); BL0352 (Hypothetical protein); BL0353 (Hypothetical protein); BL0486 (Possible pre-pilin peptidase); BL1206 (Hypothetical protein); BL1621 (Hypothetical protein); BL1686 (Hypothetical membrane protein with unknown function); BL1804 (Hypothetical protein); BL1813 (Hypothetical protein) -> Mostly uncharacterized, incl. DivIVA domain, and LytR/CpsA/Psr regulator, C-terminal domain
BL1206 (Hypothetical protein); BL1621 (Hypothetical protein); BL1686 (Hypothetical membrane protein with unknown function); BL1804 (Hypothetical protein); BL1813 (Hypothetical protein) -> Mixed, incl. LytR/CpsA/Psr regulator, C-terminal domain, and Alpha/Beta hydrolase fold
BL0322 (Hypothetical protein); BL0406 (Uncharacterized protein); BL1195 (Possible transport protein); BL1227 (Narrowly conserved hypothetical protein); BL1799 (Narrowly conserved hypothetical membrane protein) -> Mixed, incl. G5 domain, and Phosphoribosyltransferase domain
BL0050 (Hypothetical protein); BL0051 (Hypothetical protein); BL0121 (Hypothetical protein); BL0491 (Hypothetical protein); BL0734 (Hypothetical protein); BL0971 (Hypothetical protein); BL1006 (Hypothetical protein); BL1007 (Narrowly conserved hypothetical protein); BL1196 (Widely conserved ATP-dependent DNA helicase); BL1197 (Large hypothetical protein); BL1260 (Hypothetical protein); BL1498 (Hypothetical protein) -> Mixed, incl. PD-(D/E)XK nuclease superfamily, and DivIVA domain
BL0050 (Hypothetical protein); BL0051 (Hypothetical protein); BL0121 (Hypothetical protein); BL1006 (Hypothetical protein); BL1007 (Narrowly conserved hypothetical protein); BL1498 (Hypothetical protein) -> Mixed, incl. DivIVA domain, and Periplasmic binding protein
BL0193 (Widely conserved hypothetical protein); BL0655 (Hypothetical protein); ispE (4-diphosphocytidyl-2-C-methyl-D-erythritol kinase); ksgA (Dimethyladenosine transferase ribosomal RNA adenine dimethylase); BL0658 (Narrowly conserved hypothetical protein) -> Mixed, incl. G5 domain, and GHMP kinase, C-terminal domain
BL0650 (Hypothetical protein); BL0651 (COG family: uncharacterized membrane protein, putative virulence facto); BL0652 (Hypothetical protein); BL0653 (Hypothetical protein with possible C-terminal pyrophosphate-releasing ); BL1551 (Hypothetical protein); BL1552 (Large hypothetical protein); BL1634 (Conserved hypothetical protein with possible diacylglycerol kinase-typ) -> Mixed, incl. Diacylglycerol kinase catalytic domain, and Forkhead associated domain
rpmF (RpmF); rplK (50S ribosomal protein L11); rplT (50S ribosomal protein L20); rpsB (RpsB); frr (Ribosome recycling factor); rpsI (RpsI); rpsJ (30S ribosomal protein S10); rplC (50S ribosomal protein L3); rplP (50S ribosomal protein L16); rplO (50S ribosomal protein L15); rplQ (RplQ) -> Structural constituent of ribosome
BL0004 (Hypothetical protein); BL0005 (COG family: response regulators consisting of a CheY-like receiver dom); BL0006 (COG family: sensory transduction histidine kinases); cspB (CspB); BL0008 (Narrowly conserved hypothetical protein) -> Two-component regulatory system, and Cold-shock protein, DNA-binding
BL1807 (Hypothetical protein); BL1808 (Hypothetical protein); BL1809 (Hypothetical protein); BL1810 (Hypothetical protein); BL1811 (Widely conserved MoxR-like protein in magnesium chelatase family) -> Von Willebrand factor (vWF) type A domain, and ATPase, AAA-3
BL0016 (Narrowly conserved hypothetical protein); BL0093 (Narrowly conserved hypothetical protein); BL0094 (COG family: predicted secreted protein containing a PDZ domain); BL0095 (Narrowly conserved hypothetical protein); BL0473 (Hypothetical protein); BL0474 (Hypothetical protein with possible phosphoglycerate mutase domain); crgA (Hypothetical protein); BL0598 (Narrowly conserved hypothetical protein); whiA (Narrowly conserved hypothetical protein); BL0741 (Hypothetical protein); helY (Probable helicase); rbpA (Narrowly conserved hypothetical protein); BL0746 (Hypothetical protein with possible regulatory function); glnE (Glutamate-ammonia-ligase adenylyltransferase); BL0998 (COG family: transcriptional regulators, similar to M. xanthus card); whiB2 (WhiB-type transcription regulator); wblE (WhiB-type transcription regulator); BL1073 (Hypothetical protein); BL1075 (Narrowly conserved hypothetical transmembrane protein); rpoC (RpoC); mutT1 (Probable MutT1 protein); BL1314 (Narrowly conserved hypothetical protein with helicase motifs); BL1392 (Narrowly conserved hypothetical protein); BL1393 (Narrowly conserved hypothetical transmembrane protein); BL1394 (Conserved hypothetical protein with duf90); BL1395 (Hypothetical protein); ctpE (Probable cation-transporting ATPase); hrdB (RNA polymerase principal sigma factor); BL1435 (Narrowly conserved hypothetical protein); BL1436 (Hypothetical protein); BL1437 (Narrowly conserved hypothetical protein similar to Mycobacterium tuber); BL1497 (COG family: membrane proteins related to metalloendopeptidases); BL1729 (Hypothetical protein with similarity to Ssb); rpoZ (Probable DNA-directed RNA polymerase omega chain); fmt (methionyl-tRNA formyltransferase); BL1790 (Possible alpha beta hydrolase); priA (Probable primosomal protein N); BL1793 (COG family: uncharacterized membrane-associated protein); arc (Probable Aaa-family ATPase); BL1795 (Hypothetical proteasome-associated protein); BL1796 (Possible inositol monophosphatase); pafA (Hypothetical proteasome-associated protein) -> Mostly uncharacterized, incl. Protein catabolic process, and RNA biosynthetic process
BL0016 (Narrowly conserved hypothetical protein); BL0093 (Narrowly conserved hypothetical protein); BL0094 (COG family: predicted secreted protein containing a PDZ domain); BL0095 (Narrowly conserved hypothetical protein); BL0473 (Hypothetical protein); BL0474 (Hypothetical protein with possible phosphoglycerate mutase domain); crgA (Hypothetical protein); BL0598 (Narrowly conserved hypothetical protein); whiA (Narrowly conserved hypothetical protein); BL0741 (Hypothetical protein); helY (Probable helicase); rbpA (Narrowly conserved hypothetical protein); BL0746 (Hypothetical protein with possible regulatory function); glnE (Glutamate-ammonia-ligase adenylyltransferase); BL0998 (COG family: transcriptional regulators, similar to M. xanthus card); whiB2 (WhiB-type transcription regulator); wblE (WhiB-type transcription regulator); BL1073 (Hypothetical protein); BL1075 (Narrowly conserved hypothetical transmembrane protein); rpoC (RpoC); mutT1 (Probable MutT1 protein); BL1314 (Narrowly conserved hypothetical protein with helicase motifs); BL1392 (Narrowly conserved hypothetical protein); BL1393 (Narrowly conserved hypothetical transmembrane protein); BL1394 (Conserved hypothetical protein with duf90); BL1395 (Hypothetical protein); ctpE (Probable cation-transporting ATPase); hrdB (RNA polymerase principal sigma factor); BL1435 (Narrowly conserved hypothetical protein); BL1436 (Hypothetical protein); BL1437 (Narrowly conserved hypothetical protein similar to Mycobacterium tuber); BL1497 (COG family: membrane proteins related to metalloendopeptidases); BL1729 (Hypothetical protein with similarity to Ssb); rpoZ (Probable DNA-directed RNA polymerase omega chain) -> Mostly uncharacterized, incl. Transcription, DNA-templated, and Transcription factor WhiB
BL0016 (Narrowly conserved hypothetical protein); BL0093 (Narrowly conserved hypothetical protein); BL0094 (COG family: predicted secreted protein containing a PDZ domain); BL0095 (Narrowly conserved hypothetical protein); BL0473 (Hypothetical protein); BL0474 (Hypothetical protein with possible phosphoglycerate mutase domain); crgA (Hypothetical protein); BL0598 (Narrowly conserved hypothetical protein); whiA (Narrowly conserved hypothetical protein); BL0741 (Hypothetical protein); helY (Probable helicase); rbpA (Narrowly conserved hypothetical protein); BL0746 (Hypothetical protein with possible regulatory function); glnE (Glutamate-ammonia-ligase adenylyltransferase); BL0998 (COG family: transcriptional regulators, similar to M. xanthus card); whiB2 (WhiB-type transcription regulator); wblE (WhiB-type transcription regulator); BL1073 (Hypothetical protein); BL1075 (Narrowly conserved hypothetical transmembrane protein); rpoC (RpoC); mutT1 (Probable MutT1 protein); BL1314 (Narrowly conserved hypothetical protein with helicase motifs); hrdB (RNA polymerase principal sigma factor); BL1435 (Narrowly conserved hypothetical protein); BL1436 (Hypothetical protein); BL1437 (Narrowly conserved hypothetical protein similar to Mycobacterium tuber); BL1497 (COG family: membrane proteins related to metalloendopeptidases); BL1729 (Hypothetical protein with similarity to Ssb); rpoZ (Probable DNA-directed RNA polymerase omega chain) -> Mostly uncharacterized, incl. Transcription, DNA-templated, and Transcription factor WhiB
